Organism: Camelina sativa
Source: PlantRegMap
Method: promoter motif matches that lie in conserved elements or pass the FunTFBS conservation filter

Targets with a functional binding site (FunTFBS) (34):
Csa01g008330, Csa03g012630, Csa04g048950, Csa05g041880, Csa06g028310, Csa07g033650, Csa08g028350, Csa09g093620, Csa09g095850, Csa10g002230, Csa10g018250, Csa11g018070, Csa11g019920, Csa11g022670, Csa11g031140, Csa12g012920, Csa12g029610, Csa12g045630, Csa13g013500, Csa13g050890, Csa14g021720, Csa15g009060, Csa15g071790, Csa16g015290, Csa16g041470,
Csa16g053150, Csa17g012430, Csa17g023170, Csa19g007000, Csa19g021750, Csa19g046580, Csa19g050470, Csa20g001510, Csa20g008660

Regulon: Csa13g003850 targets
